Pathway: Starch and sucrose metabolism - Pseudomonas phenolilytica
KEGG pathway pphn00500
Organism: Pseudomonas phenolilytica (Prokaryotes > Bacteria > other Gammaproteobacteria > Pseudomonas)
Projected from a reference pathway through KEGG orthologs, so not all of it need apply to this organism.
Class: Metabolism > Carbohydrate metabolism

Trehalose biosynthesis, D-glucose-1P => trehalose (module M00565, partly present)
1) D-Glucose 1-phosphate => ADP-glucose. Reaction R00948. No gene is listed for this step.
2) ADP-glucose => Amylose. ADP-glucose + Amylose <=> ADP + Amylose (R02421, EC 2.4.1.21). Catalysed by starch synthase: glgA (HU825_14185).
3) Amylose <=> Starch (R02110, EC 2.4.1.18). Catalysed by 1,4-alpha-glucan branching enzyme: glgB (HU825_14995).
4) Starch => Maltodextrin. Starch + n H2O <=> (n+1) Maltodextrin (R11261, EC 3.2.1.68). Catalysed by isoamylase: glgX (HU825_14160).
5) Maltodextrin <=> 1-alpha-D-[(1->4)-alpha-D-Glucosyl](n-1)-alpha-D-glucopyranoside (R01824, EC 5.4.99.15). Catalysed by (1->4)-alpha-D-glucan 1-alpha-D-glucosylmutase: HU825_14170.
6) 1-alpha-D-[(1->4)-alpha-D-Glucosyl](n-1)-alpha-D-glucopyranoside => alpha,alpha-Trehalose. 1-alpha-D-[(1->4)-alpha-D-Glucosyl](n-1)-alpha-D-glucopyranoside + H2O <=> alpha,alpha-Trehalose + Maltodextrin (R11256, EC 3.2.1.141). Catalysed by maltooligosyltrehalose trehalohydrolase: treZ (HU825_14180).

Glycogen degradation, glycogen => glucose-6P (module M00855, partly present)
1) Starch => D-Glucose 1-phosphate. Starch + Orthophosphate <=> Amylose + D-Glucose 1-phosphate (R02111, EC 2.4.1.1). Catalysed by glycogen phosphorylase: HU825_03655; 4-alpha-glucanotransferase: malQ (HU825_14175).
2) D-Glucose 1-phosphate <=> D-Glucose 6-phosphate (R08639, EC 5.4.2.2). Catalysed by phosphoglucomutase: HU825_04935; phosphomannomutase / phosphoglucomutase: HU825_06980.

Further reactions
* D-Glucose 1-phosphate => UDP-glucose. UTP + D-Glucose 1-phosphate <=> Diphosphate + UDP-glucose (R00289, EC 2.7.7.9). Catalysed by UTP--glucose-1-phosphate uridylyltransferase: galU (HU825_14285).
* D-Glucose => D-Glucose 6-phosphate. ATP + D-Glucose <=> ADP + D-Glucose 6-phosphate (R00299, EC 2.7.1.2). Catalysed by glucokinase: HU825_17010, HU825_01915.
* alpha,alpha-Trehalose => D-Glucose. alpha,alpha-Trehalose + H2O <=> 2 D-Glucose (R00010, EC 3.2.1.28). Catalysed by alpha,alpha-trehalase: treF (HU825_03385).
* D-Glucose 6-phosphate <=> D-Fructose 6-phosphate (R00771, EC 5.3.1.9). Catalysed by glucose-6-phosphate isomerase: pgi (HU825_01560).
* UDP-glucose + D-Glucose 6-phosphate => alpha,alpha'-Trehalose 6-phosphate. UDP-glucose + alpha-D-Glucose 6-phosphate <=> UDP + alpha,alpha'-Trehalose 6-phosphate (R02737, EC 2.4.1.15). Catalysed by trehalose 6-phosphate synthase: otsA (HU825_01250).
* alpha,alpha'-Trehalose 6-phosphate => alpha,alpha-Trehalose. alpha,alpha'-Trehalose 6-phosphate + H2O <=> alpha,alpha-Trehalose + Orthophosphate (R02778, EC 3.1.3.12). Catalysed by trehalose 6-phosphate phosphatase: otsB (HU825_01255).
* alpha-Maltose 1-phosphate => Amylose. alpha-Maltose 1-phosphate + Amylose(n) <=> Orthophosphate + Amylose(n+2) (R09994, EC 2.4.99.16). Catalysed by starch synthase (maltosyl-transferring): HU825_15005.
* Cellobiose => D-Glucose. Cellobiose + H2O <=> 2 D-Glucose (R00306, EC 3.2.1.21). Catalysed by beta-glucosidase: bglX (HU825_17140).
* Cellulose => Cellodextrin. Cellulose + H2O <=> Cellulose + Cellodextrin (R11307, EC 3.2.1.4). Catalysed by endoglucanase: HU825_11545.
* Cellodextrin => Cellobiose + D-Glucose. Cellodextrin + (n-2) H2O <=> (n-2) D-Glucose + Cellobiose (R02887, EC 3.2.1.21). Catalysed by beta-glucosidase: bglX.
* Cellodextrin <=> Cellobiose (R11308, EC 3.2.1.4). Catalysed by endoglucanase: HU825_11545.
* Starch <=> Dextrin + Maltose (R02112, EC 3.2.1.1). Catalysed by maltose alpha-D-glucosyltransferase / alpha-amylase: treS (HU825_15000).
* Maltose => D-Glucose. Maltose + H2O <=> 2 D-Glucose (R00028, EC 3.2.1.20). Catalysed by alpha-glucosidase: HU825_01820.
* Maltose <=> alpha,alpha-Trehalose (R01557, EC 5.4.99.16). Catalysed by maltose alpha-D-glucosyltransferase / alpha-amylase: treS.
* Maltose => D-Glucose + Amylose. Amylose + n D-Glucose <=> n Maltose (R05196, EC 2.4.1.25). Catalysed by 4-alpha-glucanotransferase: malQ.
* Maltodextrin => Maltose. Maltodextrin + H2O <=> Maltose (R11262, EC 3.2.1.1). Catalysed by maltose alpha-D-glucosyltransferase / alpha-amylase: treS.
* Sucrose => D-Glucose + D-Fructose. Sucrose + H2O <=> D-Fructose + D-Glucose (R00801, EC 3.2.1.20). Catalysed by alpha-glucosidase: HU825_01820.
* beta-D-Glucoside => D-Glucose. beta-D-Glucoside + H2O <=> D-Glucose + ROH (R03527, EC 3.2.1.21). Catalysed by beta-glucosidase: bglX.
